Organism: Gaiella occulta. Proteins placed by automatic annotation (unreviewed entries).

Sub-pathway: AMP from ADP
Step 1 of 1: adenylate kinase (EC 2.7.4.3). Genes: adk (Gocc_1551, A0A7M2YX09)
  AMP + ATP = 2 ADP [RHEA:12973]

Sub-pathway: AMP from adenine
Step 1 of 1: adenine phosphoribosyltransferase (EC 2.4.2.7). Genes: apt (Gocc_0950, A0A7M2Z071)
  AMP + diphosphate = 5-phospho-alpha-D-ribose 1-diphosphate + adenine [RHEA:16609]

Pathway: AMP biosynthesis via salvage pathway (purine metabolism) in Gaiella occulta.
